Organism: Streptomyces niveus. Proteins placed by automatic annotation (unreviewed entries).

Sub-pathway: carbamoyl phosphate from L-arginine
Step 1 of 2: arginine deiminase (EC 3.5.3.6). Genes: arcA (BBN63_06945, A0A1U9QPV5)
  L-arginine + H2O = L-citrulline + NH4(+) [RHEA:19597]

Pathway: L-arginine degradation via ADI pathway (amino-acid degradation) in Streptomyces niveus.
